Organism: Lupinus albus
Source: MapMan bin assignment (PLAZA 5.0)

Genes assigned to this bin (1):
- Lalb_Chr12g0201721

MapMan bin: Photosynthesis > photophosphorylation > photosystem II > assembly > thylakoid biogenesis factor (CPSFL1)
Identifier: 1.1.1.3.25
Parent bin: Photosynthesis > photophosphorylation > photosystem II > assembly
